Organism: Brassica napus
Source: MapMan bin assignment (PLAZA 5.0)

Genes assigned to this bin (5):
A03p35710, A05p39000, C05p58030, C03p43380, A01p42070

MapMan bin: Amino acid metabolism > degradation > threonine > threonine dehydratase
Identifier: 4.2.5.2
Parent bin: Amino acid metabolism > degradation > threonine
